Methionine Metabolism in Celeribacter ethanolicus NH195
Subsystem of EMBL GEMs Celeribacter ethanolicus NH195, a genome-scale metabolic model of Celeribacter ethanolicus NH195. It holds 15 reactions and 11 genes.
The model file names no subsystems; reactions are grouped by the subsystem or pathway that their identifiers have in BiGG, VMH, KEGG or MetaCyc, so a group may be only a fragment of its pathway.

1. Homoserine O trans acetylase, EC 2.3.1.31
   Acetyl-CoA + L-Homoserine <-> Coenzyme A + O Acetyl L homoserine  (cytosol)
   Genes: WP_066704980.1 or WP_066709033.1

2. O acetylhomoserine  thiol  lyase, EC 2.5.1.49
   Hydrogen sulfide + O Acetyl L homoserine -> Acetate + H+ + L-Homocysteine  (cytosol)
   Genes: WP_066709033.1

3. Adenosylhomocysteinase, EC 3.3.1.1
   S-Adenosyl-L-homocysteine + H2O <-> Adenosine + L-Homocysteine  (cytosol)
   Genes: WP_066703613.1

4. Methionine synthase, EC 2.1.1.13
   5-Methyltetrahydrofolate + L-Homocysteine -> H+ + L-Methionine + 5,6,7,8-Tetrahydrofolate  (cytosol)
   Genes: WP_066709918.1

5. Methionine adenosyltransferase, EC 2.5.1.6
   ATP + H2O + L-Methionine -> S-Adenosyl-L-methionine + Phosphate + Diphosphate  (cytosol)
   Genes: WP_066706283.1

6. Cytosine 5 methyltransferase, EC 2.1.1.37
   S-Adenosyl-L-methionine + Cytosine <-> S-Adenosyl-L-homocysteine + H+ + 5-Methylcytosine  (cytosol)

7. S-adenosylhomocysteine nucleosidase, EC 3.2.2.9
   S-Adenosyl-L-homocysteine + H2O -> Adenine + S-Ribosyl-L-homocysteine  (cytosol)
   Genes: WP_066704793.1

8. Methionine oxidation (spontaneous)
   Hydrogen peroxide + L-Methionine -> H2O + L-Methionine Sulfoxide  (cytosol)
   Genes: none (spontaneous)

9. L-methionine-S-oxide reductase, EC 1.8.4.14
   L-Methionine Sulfoxide + Reduced thioredoxin -> H2O + L-Methionine + Oxidized thioredoxin  (cytosol)
   Genes: (WP_066701792.1 and WP_066705972.1) or (WP_066703517.1 and WP_066705972.1)

10. Methionine oxidation 2 (spontaneous)
   Hydrogen peroxide + L-Methionine -> H2O + L-methionine-R-sulfoxide  (cytosol)
   Genes: none (spontaneous)

11. L-methionine-R-sulfoxide reductase, EC 1.8.4.14
   L-methionine-R-sulfoxide + Reduced thioredoxin -> H2O + L-Methionine + Oxidized thioredoxin  (cytosol)
   Genes: WP_066701650.1

12. Homoserine O-succinyltransferase, EC 2.3.1.46
   L-Homoserine + Succinyl-CoA -> Coenzyme A + O-Succinyl-L-homoserine  (cytosol)
   Genes: WP_066704980.1

13. O-succinylhomoserine lyase (L-cysteine), EC 2.5.1.48
   L-Cysteine + O-Succinyl-L-homoserine -> L-Cystathionine + H+ + Succinate  (cytosol)
   Genes: WP_066709033.1

14. Cystathionine b-lyase, EC 4.4.1.8
   L-Cystathionine + H2O -> L-Homocysteine + Ammonium + Pyruvate  (cytosol)
   Genes: WP_066707933.1 or WP_066709033.1

15. O-succinylhomoserine lyase (H2S), EC 2.5.1.48
   Hydrogen sulfide + O-Succinyl-L-homoserine -> H+ + L-Homocysteine + Succinate  (cytosol)
   Genes: WP_066709033.1

Genes: WP_066703613.1, WP_066704793.1, WP_066709033.1, WP_066707933.1, WP_066704980.1, WP_066706283.1, WP_066709918.1, WP_066701792.1, WP_066705972.1, WP_066703517.1, WP_066701650.1